Glyoxylate and dicarboxylate metabolism in Prauserella rugosa NRRL B 2295
Subsystem of EMBL GEMs Prauserella rugosa NRRL B 2295, a genome-scale metabolic model of Prauserella rugosa NRRL B 2295. It holds 3 reactions and 9 genes.
The model file names no subsystems; reactions are grouped by the subsystem or pathway that their identifiers have in BiGG, VMH, KEGG or MetaCyc, so a group may be only a fragment of its pathway.

1. Glycolate oxidase (GLYCTO1), EC 1.1.3.15
   Glycolate + O2 => Glyoxylate + Hydrogen peroxide  (cytosol)
   Genes: WP_051758018.1 or WP_084705729.1 or (WP_030529927.1 and WP_084705564.1 and WP_084705565.1)

2. Glyoxylate oxidase (GLXO1)
   Glyoxylate + H2O + NAD+ => 2 H+ + NADH + Oxalate  (cytosol)
   Genes: WP_030529942.1 or WP_030529952.1 or WP_030532750.1

3. Glycine oxidase (GLYO1), EC 1.4.3.19, 1.4.3.3
   Glycine + H2O + O2 => Glyoxylate + Hydrogen peroxide + Ammonium  (cytosol)
   Genes: WP_051757520.1